beta-Alanine metabolism in Aeromonas dhakensis
Subsystem of 196024.108 (emmamglass/ProbioticsAndWomensHealth), a genome-scale metabolic model of Aeromonas dhakensis. It holds 8 reactions and 13 genes.
The model file names no subsystems; reactions are grouped by the subsystem or pathway that their identifiers have in BiGG, VMH, KEGG or MetaCyc, so a group may be only a fragment of its pathway.
Gene identifiers with a prefix, such as asoc:CB4_02579, appear to be sequence matches in KEGG and can belong to other species.

- 3-Hydroxypropanoyl-CoA <-> Acrylyl-CoA + H2O in the cytosol. 3-Hydroxypropionyl-CoA hydro-lyase (EC 4.2.1.116, 4.2.1.17), encoded by asoc:CB4_02579 or dex:HWD60_13890 or adh:CK627_14555 or ahd:AI20_18810 or ebt:EBL_c16610.
- 3-Aminopropanal + H2O + NAD <-> NADH + 2 H+ + beta-Alanine in the cytosol. 3-aminopropanal:NAD+ oxidoreductase (EC 1.2.1.-, 1.2.1.19, 1.2.1.3), encoded by bxe:Bxe_A0172.
- 3-Oxopropanoate + L-Alanine <-> beta-Alanine + Pyruvate in the cytosol. Beta-Alanine--Pyruvate Aminotransferase (EC 2.6.1.18), encoded by ahd:AI20_18250.
- 2-Oxoglutarate + beta-Alanine <-> L-Glutamate + 3-Oxopropanoate in the cytosol. 3-Aminopropanoate:2-oxoglutarate aminotransferase (EC 2.6.1.19, 2.6.1.55), encoded by ahd:AI20_09470 or adh:CK627_10790.
- NAD + CoA + 3-Oxopropanoate <-> NADH + CO2 + Acetyl-CoA in the cytosol. 3-Oxopropanoate:NAD+ oxidoreductase (decarboxylating, (EC 1.2.1.18, 1.2.1.27), encoded by adh:CK627_05010 or adh:CK627_14040.
- NADP + CoA + 3-Oxopropanoate <-> NADPH + CO2 + Acetyl-CoA in the cytosol. 3-Oxopropanoate:NADP+ oxidoreductase (decarboxylating, (EC 1.2.1.18), encoded by adh:CK627_05010 or adh:CK627_14040.
- ATP + beta-Alanine + Pantoate -> PPi + AMP + 2 H+ + PAN in the cytosol. Pantoate:Beta-Alanine Ligase (Amp-Forming) (EC 6.3.2.1), encoded by ahd:AI20_01665.
- L-Aspartate + H+ -> beta-Alanine + CO2 in the cytosol. L-Aspartate 1-Carboxy-Lyase (Beta-Alanine-Forming) (EC 4.1.1.11, 4.1.1.15), encoded by ahd:AI20_01890.

Genes: ahd:AI20_18250, asoc:CB4_02579, dex:HWD60_13890, adh:CK627_14555, ahd:AI20_18810, ebt:EBL_c16610, ahd:AI20_09470, adh:CK627_10790, bxe:Bxe_A0172, adh:CK627_05010, adh:CK627_14040, ahd:AI20_01890, ahd:AI20_01665